Organism: Mus musculus (translated from human by orthology)
Evidence: text mining, prediction, high-throughput screens or automatic expansion of pathway diagrams; not curated as such by hand

Text-mined or predicted regulation:
1. Transcription factors without a cited paper, each regulates transcription of [this gene product]: Ctcf, E2f1, E2f4, Egr1, Esr1, Ets1, Mitf, Sox2, Stat1, Tfap2c [PAZAR, DoRothEA confidence D]; Fos [JASPAR, PAZAR, DoRothEA confidence C]; Hsf1 [HOCOMOCO, JASPAR, ReMap, DoRothEA confidence C]; Irf2, Kdm5b, Nr2f1, Srebf1 [ReMap, DoRothEA confidence D]; Max, Usf1 [ENCODE-proximal]

Target: Uvssa
Identifier: Q9D479
Protein name: UV-stimulated scaffold protein A